Organism: Solibaculum mannosilyticum. Proteins placed by automatic annotation (unreviewed entries).

Member: phosphatidylglycerol--prolipoprotein diacylglyceryl transferase (EC 2.5.1.145). Genes: lgt (C12CBH8_05840, A0A7I8D1R9)
  L-cysteinyl-[prolipoprotein] + a 1,2-diacyl-sn-glycero-3-phospho-(1'-sn-glycerol) = an S-1,2-diacyl-sn-glyceryl-L-cysteinyl-[prolipoprotein] + sn-glycerol 1-phosphate + H(+) [RHEA:56712]

Pathway: lipoprotein biosynthesis (diacylglyceryl transfer) (protein modification) in Solibaculum mannosilyticum.
